CDP-diacylglycerol biosynthesis in Vavraia culicis subsp. floridensis

Class: Phospholipid metabolism. Proteins placed by automatic annotation (unreviewed entries).

Sub-pathway: CDP-diacylglycerol from sn-glycerol 3-phosphate
Step 3 of 3: phosphatidate cytidylyltransferase (EC 2.7.7.41). Genes: VCUG_00296 (L2GYS9)
  a 1,2-diacyl-sn-glycero-3-phosphate + CTP + H(+) = a CDP-1,2-diacyl-sn-glycerol + diphosphate [RHEA:16229]
